A KEGG organism pathway
Organism: Amycolatopsis cynarae (Prokaryotes > Bacteria > Actinomycetota > Amycolatopsis)
Derived from the reference map by orthology, which does not show that the pathway is active here.
Only part of this genome's gene assignments is listed here.

Reaction sequence 1 (genes listed for only part of it):
1. D-Glucose 1-phosphate => dTDP-glucose. dTTP + D-Glucose 1-phosphate <=> Diphosphate + dTDP-glucose (R02328, EC 2.7.7.24). Catalysed by glucose-1-phosphate thymidylyltransferase: rfbA (ORV05_30530).
2. dTDP-glucose => dTDP-4-oxo-6-deoxy-D-glucose. dTDP-glucose <=> dTDP-4-oxo-6-deoxy-D-glucose + H2O (R06513, EC 4.2.1.46). Catalysed by dTDP-glucose 4,6-dehydratase: rfbB (ORV05_28895).
3. dTDP-4-oxo-6-deoxy-D-glucose => dTDP-4-dehydro-beta-L-rhamnose. Reaction R06514.
4. dTDP-4-dehydro-beta-L-rhamnose => dTDP-L-rhamnose. dTDP-L-rhamnose + NADP+ <=> dTDP-4-dehydro-beta-L-rhamnose + NADPH + H+ (R02777, EC 1.1.1.133). Catalysed by dTDP-4-dehydrorhamnose reductase: rfbD (ORV05_28890).

Reaction sequence 2 (genes listed for only part of it):
1. Sedoheptulose 7-phosphate <=> D-glycero-beta-D-manno-Heptose 7-phosphate (R05645, EC 5.3.1.28). Catalysed by D-sedoheptulose 7-phosphate isomerase: ORV05_16605, ORV05_21680.
2. D-glycero-beta-D-manno-Heptose 7-phosphate => D-glycero-beta-D-manno-Heptose 1,7-bisphosphate. ATP + D-glycero-beta-D-manno-Heptose 7-phosphate <=> ADP + D-glycero-beta-D-manno-Heptose 1,7-bisphosphate (R05646, EC 2.7.1.167). Catalysed by D-beta-D-heptose 7-phosphate kinase / D-beta-D-heptose 1-phosphate adenosyltransferase: rfaE2 (ORV05_03590), rfaE2 (ORV05_21675).
3. D-glycero-beta-D-manno-Heptose 1,7-bisphosphate => D-glycero-beta-D-manno-Heptose 1-phosphate. Reaction R05647.
4. D-glycero-beta-D-manno-Heptose 1-phosphate => ADP-D-glycero-beta-D-manno-heptose. ATP + D-glycero-beta-D-manno-Heptose 1-phosphate <=> Diphosphate + ADP-D-glycero-beta-D-manno-heptose (R05644, EC 2.7.7.70). Catalysed by D-beta-D-heptose 7-phosphate kinase / D-beta-D-heptose 1-phosphate adenosyltransferase: rfaE2.
5. ADP-D-glycero-beta-D-manno-heptose => ADP-L-glycero-beta-D-manno-heptose. Reaction R05176.

Further reactions:
- Sedoheptulose 7-phosphate <=> D-glycero-alpha-D-manno-Heptose 7-phosphate (R09769, EC 5.3.1.28). Catalysed by D-sedoheptulose 7-phosphate isomerase: ORV05_16605, ORV05_21680.
- UDP-N-acetyl-alpha-D-glucosamine <=> UDP-N-acetyl-D-mannosamine (R00420, EC 5.1.3.14). Catalysed by UDP-N-acetylglucosamine 2-epimerase (non-hydrolysing): wecB (ORV05_23595).
- N-Acetyl-alpha-D-glucosamine 1-phosphate => UDP-N-acetyl-alpha-D-glucosamine. UTP + N-Acetyl-alpha-D-glucosamine 1-phosphate <=> Diphosphate + UDP-N-acetyl-alpha-D-glucosamine (R00416, EC 2.7.7.23). Catalysed by bifunctional UDP-N-acetylglucosamine pyrophosphorylase / glucosamine-1-phosphate N-acetyltransferase: glmU (ORV05_01860).

Name of this pathway: O-Antigen nucleotide sugar biosynthesis - Amycolatopsis cynarae
KEGG pathway acyn00541
Class: Metabolism > Glycan biosynthesis and metabolism

Modules complete in this genome:
- dTDP-L-Rha biosynthesis, Glc-1P => dTDP-L-Rha (M00793)
